Pathway: ABC transporters - Leptolyngbya boryana
KEGG pathway lbo02010
Organism: Leptolyngbya boryana (Prokaryotes > Bacteria > Cyanobacteriota > Leptolyngbya)
The steps and any description are KEGG's general ones. This genome's genes are matched to them by orthology.
Class: Environmental Information Processing > Membrane transport

Interactions and regulation (reference wiring, genes placed by orthology)
* Key: -> activation, -| inhibition, => induced expression, =| repressed expression, --- binding, -+- dissociation, ..> indirect effect, -/- lost interaction, ... state change.
* Sulfate/Thiosulfate is linked to the complex of LBWT_5080 [cysA]/LBWT_5930 [cysA] + LBWT_37440 [cysW]/LBWT_5940 [cysW] + LBWT_37430 [cysU]/LBWT_5950 [cysU] (relation type not given)
* Nitrate/Nitrite/Cyanate is linked to the complex of LBWT_14100 [nrtB]/LBWT_24150 [nrtB]/LBWT_31900 [nrtB] + LBWT_14110 [nrtA]/LBWT_24140 [nrtA] (relation type not given)

Genes
* LBWT_37420: sulfate/thiosulfate-binding protein [K23163]
* LBWT_57740: sulfate/thiosulfate-binding protein [K23163]
* LBWT_5960: sulfate/thiosulfate-binding protein [K23163]
* LBWT_5990: sulfate ABC transporter substrate-binding protein [K23163]
* LBWT_37430: sulfate ABC transporter permease [K02046]
* LBWT_5950: sulfate ABC transporter permease [K02046]
* LBWT_37440: sulfate ABC transporter inner membrane subunit CysW [K02047]
* LBWT_5940: sulfate ABC transporter, inner membrane subunit CysW [K02047]
* LBWT_5080: sulfate ABC transporter ATP-binding protein [K02045; EC 7.3.2.3]
* LBWT_5930: sulfate ABC transporter ATPase [K02045; EC 7.3.2.3]
* LBWT_14110: nitrate ABC transporter substrate-binding protein [K15576]
* LBWT_24140: ABC transporter substrate-binding protein [K15576]
* LBWT_14100: nitrate ABC transporter, inner membrane subunit [K15577]
* LBWT_24150: nitrate/nitrite ABC transporter permease [K15577]
* LBWT_31900: nitrate ABC transporter, inner membrane subunit [K15577]
* LBWT_14090: nitrate ABC transporter, ATPase subunits
